Organism: Oropetium thomaeum
Source: OthomaeumCyc enzyme list, placed on PMN pathways by enzyme name (computationally predicted pathway/genome database)

Reaction steps:
1. L-dopachrome => 5,6-dihydroxyindole-2-carboxylate (EC 5.3.3.12)
   enzyme: L-dopachrome tautomerase, encoded by Oropetium_20150105_24792, Oropetium_20150105_16273
2. 5,6-dihydroxyindole-2-carboxylate + dioxygen + a reduced two electron carrier => indole-5,6-quinone-2-carboxylate + 2 H2O + an oxidized electron carrier
   no enzyme is linked to this step in the database
3. H+ + L-dopachrome => 5,6-dihydroxyindole + CO2 (spontaneous)
4. 5,6-dihydroxyindole + dioxygen + a reduced two electron carrier => indole-5,6-quinone + 2 H2O + an oxidized electron carrier
   no enzyme is linked to this step in the database
5. indole-5,6-quinone + indole-5,6-quinone-2-carboxylate + 5,6-dihydroxyindole-2-carboxylate + 5,6-dihydroxyindole => melanochrome
   no enzyme is linked to this step in the database
   follows step 2
6. n melanochrome => eumelanin
   no enzyme is linked to this step in the database

Genes (2): Oropetium_20150105_24792, Oropetium_20150105_16273

This is the pathway eumelanin biosynthesis

Identifier: PWY-6498
Synonyms: melanochrome biosynthesis; melanogenesis
Pathway class: Other Biosynthesis
Evidence in the reference record: computational

Summary (from the reference record of this pathway):
Summary from MetaCyc:

Eumelanin is a common type of melanin pigment, which is found in hair and skin. There are two types of eumelanin, black and brown, which differ by their pattern of polymer bonds. A small amount of black eumelanin in the absence of other pigments causes grey hair, while a small amount of brown eumelanin in the absence of other pigments causes yellow (blond) color hair.

Spectroscopic studies of the biosynthesis of eumelanin showed that it takes place in three chromophoric phases. The first phase corresponds to the formation of the red pigment L-dopachrome (λmax 475 nm) (see L-dopa and L-dopachrome biosynthesis). The second phase corresponds to a purple intermediate, which was designated melanochrome, with a broad absorption maximum at 540 nm, and the third phase is characterized by a general absorption due to eumelanin.

The oxidation of L-dopachrome to melanochrome occurs spontaneously in vitro but has been shown to be under enzymatic control in vivo. L-dopachrome is converted into two compounds - a spontaneous decarboxylation to 5,6-dihydroxyindole, and an enzymatic tautomerization to 5,6-dihydroxyindole-2-carboxylate [PMID 4031539]. Both of these products are then oxidized to quinones, which are polymerized to form melanochrome and eventually eumelanin.

In vertebrates, the pathway involves the activities of three related proteins, all members of the tyrosinase gene family: tyrosinase (HS01248), tyrosinase-related protein 1 (G-11989) and tyrosinase-related protein 2 (G-11991).

The enzymatic activities of tyrosinase and tyrosinase-related protein 2 (L-dopachrome tautomerase) are well established. Tyrosinase is the initial, rate-limiting enzyme of melanogenesis, catalyzing the first two steps from L-tyrosine via L-dopa to dopaquinone, which goes through a series of spontaneous reactions yielding L-dopachrome (see L-dopa and L-dopachrome biosynthesis). Subsequently, the G-11991-encoded L-dopachrome tautomerase converts L-dopachrome into 5,6-dihydroxyindole-2-carboxylate (DHICA).

The role of the third family member, G-11989, is less clear. Despite its structural similarity to Tyr and Dct, the enzymatic function of Tyrp1 is controversial and might be species-specific [PMID 11775055]. A MONOMER-15620 (DHICA oxidase) activity has been demonstrated for the murine G-11989 protein [PMID 8027058, 7813420, 7855068], but in humans HS01248 and not TYRP1 performs this function [PMID 9758418, 11171088]. As Tyr and Tyrp1 are part of the ‘melanogenic complex’ and are known to form heterodimers, it is possible that the main function of human Tyrp1 is to stabilize tyrosinase [PMID 7787879, 9822646, 18042623].

The two products of L-dopachrome oxidation, indole-5,6-quinone and indole-5,6-quinone-2-carboxylate, polymerize to form a mixture of different dimers and trimers, known under the name melanochrome. The polymerization can be induced by the presence of certain metal ions such as Ni2+ or Zn2+, but could also be catalyzed enzymatically by tyrosinase or by peroxidases. Different routes were shown to result in the formation of different compounds. For example, studies using 5,6-dihydroxyindole as substrate found that the predominant product was the 2-2'-linked dimer 2-(5,6-dihydroxy-1H-indol-2-yl)-1H-indole-5,6-diol when metal ions were added, but the 2-4'-linked dimer 2-(5,6-dihydroxy-1H-indol-4-yl)-1H-indole-5,6-diol when tyrosinase was added. When peroxidase was added to the reaction, the 2-4'-linked dimer was still formed, but a third product, the 2-7'-linked dimer 2-(5,6-dihydroxy-1H-indol-7-yl)-1H-indole-5,6-diol was also present. Similarly, when indole-5,6-quinone-2-carboxylate was used as substrate, the predominant product was the 4-4'-linked dimer 4-(2-carboxylato-5,6-dihydroxy-1H-indol-4-yl)-5,6-dihydroxy-1H-indole-2-carboxylate when metal ions were added, but the 4-7'-linked dimer 7-(2-carboxylato-5,6-dihydroxy-1H-indol-4-yl)-5,6-dihydroxy-1H-indole-2-carboxylate when tyrosinase was added.

Defects in TYR result in various forms of albinism. Mutations in TYRP1 in mice result in brown fur, but mutations in the human gene result in a form of oculocutaneous albinism (OCA3).
